Heparan sulfate biosynthesis in Moina brachiata

Class: Glycan metabolism. Proteins placed by automatic annotation (unreviewed entries).

Member: protein xylosyltransferase (EC 2.4.2.26). Genes: EOG090X01AN (A0A4Y7NKQ8)
  L-seryl-[protein] + UDP-alpha-D-xylose = 3-O-(beta-D-xylosyl)-L-seryl-[protein] + UDP + H(+) [RHEA:50192]
